Ascorbate and aldarate metabolism - Pirellulimonas nuda
KEGG pathway pnd00053
Organism: Pirellulimonas nuda (Prokaryotes > Bacteria > Planctomycetota > Pirellulimonas)
Genes are placed on KEGG's reference pathway by orthology. The organism may not use every step.
Class: Metabolism > Carbohydrate metabolism

UDP-GlcA/GalA biosynthesis, UDP-Glc => UDP-GlcA => UDP-GalA (module M00999, complete in this genome):
1. UDP-glucose => UDP-glucuronate. UDP-glucose + H2O + 2 NAD+ <=> UDP-glucuronate + 2 NADH + 2 H+ (R00286, EC 1.1.1.22). Catalysed by UDPglucose 6-dehydrogenase: tuaD (Pla175_41130).
2. UDP-glucuronate <=> UDP-D-galacturonate (R01385, EC 5.1.3.6). Catalysed by UDP-glucuronate 4-epimerase: Pla175_05940.

Further reactions:
  L-Gulonate <=> L-Gulono-1,4-lactone. L-Gulono-1,4-lactone + H2O <=> L-Gulonate (R02933, EC 3.1.1.17). Catalysed by gluconolactonase: gnl (Pla175_10820).
  L-Ribulose 5-phosphate <=> D-Xylulose 5-phosphate (R05850, EC 5.1.3.4). Catalysed by L-ribulose-5-phosphate 4-epimerase: araD (Pla175_04100).
  GDP-mannose <=> GDP-L-galactose (R00889, EC 5.1.3.18). Catalysed by GDP-D-mannose 3', 5'-epimerase: chmD (Pla175_49290).
  L-Galactose => L-Galactono-1,4-lactone. L-Galactose + NAD+ <=> L-Galactono-1,4-lactone + NADH + H+ (R07675, EC 1.1.1.122). Catalysed by D-threo-aldose 1-dehydrogenase: pld1 (Pla175_32090).
  D-Glucuronolactone <=> D-Glucarate. D-Glucuronolactone + NAD+ + 2 H2O <=> D-Glucarate + NADH + H+ (R02957, EC 1.2.1.3). Catalysed by aldehyde dehydrogenase (NAD+): puuC (Pla175_07980).
  2,5-Dioxopentanoate <=> 2-Oxoglutarate. 2,5-Dioxopentanoate + NADP+ + H2O <=> 2-Oxoglutarate + NADPH + H+ (R00264, EC 1.2.1.26, 1.2.1.3). Catalysed by aldehyde dehydrogenase (NAD+): puuC; 2,5-dioxopentanoate dehydrogenase: Pla175_21560.
  GDP-mannose <=> GDP-L-gulose (R07672, EC 5.1.3.18). Catalysed by GDP-D-mannose 3', 5'-epimerase: chmD.
  GDP-L-gulose <=> GDP-L-galactose (R07673, EC 5.1.3.-). Catalysed by GDP-D-mannose 3', 5'-epimerase: chmD.
  2-Dehydro-3-deoxy-D-xylonate <=> 2,5-Dioxopentanoate. 2-Dehydro-3-deoxy-D-xylonate <=> 2,5-Dioxopentanoate + H2O (R09186, EC 4.2.1.141). Catalysed by 2-dehydro-3-deoxy-D-arabinonate dehydratase: Pla175_38680.

Modules complete in this genome:
  UDP-GlcA/GalA biosynthesis, UDP-Glc => UDP-GlcA => UDP-GalA (M00999)
